2692424.3 (emmamglass/ProbioticsAndWomensHealth): Fatty acid biosynthesis
Organism: Acidiluteibacter ferrifornacis
40 reactions and 20 genes.
The model file names no subsystems; reactions are grouped by the subsystem or pathway that their identifiers have in BiGG, VMH, KEGG or MetaCyc, so a group may be only a fragment of its pathway.
Identifiers like win:WPG_0611 are KEGG genes, often of other species, which seem to stand in for this genome's matching genes.

1. (3R)-3-Hydroxypalmitoyl-[acyl-carrier-protein]:NADP+ oxidoreductase (rxn31257_c), EC 1.1.1.100, 2.3.1.85, 2.3.1.86
   NADP + R-3-hydroxypalmitoyl-acyl-carrierprotein- + 2 H+ <-> NADPH + 3-oxohexadecanoyl-acp  (cytosol)
   Genes: win:WPG_0611 or camy:CSUIS_1507 or kos:KORDIASMS9_02223 or vaf:D1115_14235 or fsn:GS03_02167 or bbe:BBR47_22080 or psty:BFS30_09020 or fpsz:AMR72_01790

2. 3-oxoacyl-[acyl-carrier-protein] synthase (rxn31276_c), EC 2.3.1.179, 2.3.1.180, 2.3.1.41
   Myristoyl-ACP + Malonyl-acyl-carrierprotein- <-> CO2 + 3-oxohexadecanoyl-acp + ACP  (cytosol)
   Genes: pko:PKOR_10540

3. FabD (rxn30156_c), EC 2.3.1.39, 2.3.1.85, 2.3.1.86
   H+ + Malonyl-CoA + ACP <-> Malonyl-acyl-carrierprotein- + CoA  (cytosol)
   Genes: spsc:E2P86_00380

4. 3-oxo-hexanoyl-[acyl-carrier protein] synthase (rxn38482_c), EC 2.3.1.179, 2.3.1.180, 2.3.1.41
   Butyryl-ACP + Malonyl-acyl-carrierprotein- <-> CO2 + 3-Oxohexanoyl-[acp] + ACP  (cytosol)
   Genes: pko:PKOR_10540

5. 3-Hydroxyhexanoyl-[Acyl-Carrier Protein] Reductase (rxn38484_c), EC 1.1.1.100, 2.3.1.85, 2.3.1.86
   D-3-Hydroxyhexanoyl-[acp] + NADP <-> 3-Oxohexanoyl-[acp] + NADPH  (cytosol)
   Genes: win:WPG_0611 or camy:CSUIS_1507 or kos:KORDIASMS9_02223 or vaf:D1115_14235 or fsn:GS03_02167 or bbe:BBR47_22080 or psty:BFS30_09020 or fpsz:AMR72_01790

6. 3-oxo-decanoyl-[acyl-carrier protein] synthase (rxn38486_c), EC 2.3.1.179, 2.3.1.180, 2.3.1.41
   Octanoyl-ACP + Malonyl-acyl-carrierprotein- <-> CO2 + 3-oxodecanoyl-acp + ACP  (cytosol)
   Genes: pko:PKOR_10540

7. (3R)-3-Hydroxydecanoyl-[acyl-carrier-protein]:NADP+ oxidoreductase (rxn31255_c), EC 1.1.1.100, 2.3.1.85, 2.3.1.86
   (R)-3-Hydroxydecanoyl-[acyl-carrier protein] + NADP <-> 3-oxodecanoyl-acp + NADPH + H+  (cytosol)
   Genes: win:WPG_0611 or camy:CSUIS_1507 or kos:KORDIASMS9_02223 or vaf:D1115_14235 or fsn:GS03_02167 or bbe:BBR47_22080 or psty:BFS30_09020 or fpsz:AMR72_01790

8. Beta-Ketoacyl-Acp Synthetase (rxn38490_c), EC 2.3.1.179, 2.3.1.180, 2.3.1.41
   Dodecanoyl-ACP + Malonyl-acyl-carrierprotein- <-> CO2 + 3-oxotetradecanoyl-acp + ACP  (cytosol)
   Genes: pko:PKOR_10540

9. 3-Oxo-Meristoyl-[Acyl-Carrier Protein] Reductase (rxn38492_c), EC 1.1.1.100, 2.3.1.85, 2.3.1.86
   HMA + NADP <-> 3-oxotetradecanoyl-acp + NADPH  (cytosol)
   Genes: win:WPG_0611 or camy:CSUIS_1507 or kos:KORDIASMS9_02223 or vaf:D1115_14235 or fsn:GS03_02167 or bbe:BBR47_22080 or psty:BFS30_09020 or fpsz:AMR72_01790

10. 3-oxo-octanoyl-[acyl-carrier protein] synthase (rxn38485_c), EC 2.3.1.179, 2.3.1.180, 2.3.1.41
   H+ + Hexanoyl-ACP + Malonyl-acyl-carrierprotein- <-> CO2 + 3-oxooctanoyl-acp + ACP  (cytosol)
   Genes: pko:PKOR_10540

11. (3R)-3-Hydroxyoctanoyl-[acyl-carrier-protein]:NADP+ oxidoreductase (rxn31256_c), EC 1.1.1.100, 2.3.1.85, 2.3.1.86
   (R)-3-Hydroxyoctanoyl-[acyl-carrier protein] + NADP <-> 3-oxooctanoyl-acp + NADPH + H+  (cytosol)
   Genes: win:WPG_0611 or camy:CSUIS_1507 or kos:KORDIASMS9_02223 or vaf:D1115_14235 or fsn:GS03_02167 or bbe:BBR47_22080 or psty:BFS30_09020 or fpsz:AMR72_01790

12. Acetoacetyl-[Acyl-Carrier Protein] Synthase (rxn37965_c), EC 2.3.1.179, 2.3.1.180, 2.3.1.41
   Acetyl-ACP + Malonyl-acyl-carrierprotein- <-> CO2 + Acetoacetyl-ACP + ACP  (cytosol)
   Genes: pko:PKOR_10540

13. (3R)-3-Hydroxybutanoyl-[acyl-carrier protein]:NADP+ oxidoreductase (rxn31254_c), EC 1.1.1.100, 2.3.1.85, 2.3.1.86
   (R)-3-Hydroxybutanoyl-[acyl-carrier protein] + NADP <-> Acetoacetyl-ACP + NADPH  (cytosol)
   Genes: win:WPG_0611 or camy:CSUIS_1507 or kos:KORDIASMS9_02223 or vaf:D1115_14235 or fsn:GS03_02167 or bbe:BBR47_22080 or psty:BFS30_09020 or fpsz:AMR72_01790

14. 3-oxo-dodecanoyl-[acyl-carrier protein] synthase (rxn38487_c), EC 2.3.1.179, 2.3.1.180, 2.3.1.41
   Decanoyl-ACP + Malonyl-acyl-carrierprotein- <-> CO2 + 3-oxododecanoyl-acp + ACP  (cytosol)
   Genes: pko:PKOR_10540

15. 3-Oxo-Dodecanoyl-[Acyl-Carrier Protein] Reductase (rxn38489_c), EC 1.1.1.100, 2.3.1.85, 2.3.1.86
   D-3-Hydroxydodecanoyl-[acp] + NADP <-> 3-oxododecanoyl-acp + NADPH  (cytosol)
   Genes: win:WPG_0611 or camy:CSUIS_1507 or kos:KORDIASMS9_02223 or vaf:D1115_14235 or fsn:GS03_02167 or bbe:BBR47_22080 or psty:BFS30_09020 or fpsz:AMR72_01790

16. 3-Oxoacyl-[Acyl-Carrier-Protein] Synthase Homolog (rxn30096_c), EC 2.3.1.-, 2.3.1.179, 2.3.1.41
   H+ + hexadecanoyl-acp + Malonyl-acyl-carrierprotein- <-> 3-Oxostearoyl-[acp] + CO2 + ACP  (cytosol)
   Genes: pko:PKOR_10540

17. acetyl-CoA:[acyl-carrier-protein] S-acetyltransferase (rxn05349_c), EC 2.3.1.179, 2.3.1.180, 2.3.1.38
   Acetyl-CoA + ACP <-> CoA + Acetyl-ACP  (cytosol)

18. Acyl-Coenzyme A Ligase (rxn37337_c), EC 6.2.1.3
   Palmitate + ATP + CoA -> Palmitoyl-CoA + PPi + AMP + H+  (cytosol)
   Genes: cat:CA2559_06190

19. ACCOACr (rxn38011_c), EC 6.4.1.2
   ATP + Acetyl-CoA + H2CO3 -> Malonyl-CoA + ADP + Phosphate + H+  (cytosol)
   Genes: add:HUW48_17925 or oho:Oweho_1753 or oho:Oweho_2190 or fse:DI487_04775 or hqi:H9L05_17680

20. C-acyltransferase(decarboxylating, oxoacyl- and enoyl-reducing) (rxn31275_c), EC 1.3.1.9, 2.3.1.86
   NAD + Myristoyl-ACP <-> (2E)-Tetradecenoyl-[acp] + NADH + 2 H+  (cytosol)
   Genes: fte:Fluta_0387 or kan:IMCC3317_01330

21. Fatty-Acid Synthase (rxn31326_c), EC 2.3.1.85, 2.3.1.86, 4.2.1.59
   HMA <-> H2O + (2E)-Tetradecenoyl-[acp]  (cytosol)
   Genes: scn:Solca_4085

22. C-acyltransferase(decarboxylating, oxoacyl- and enoyl-reducing and (rxn30116_c), EC 1.3.1.10, 2.3.1.85
   NADP + Myristoyl-ACP <-> NADPH + 2 H+ + (2E)-Tetradecenoyl-[acp]  (cytosol)
   Genes: kan:IMCC3317_01330 or plm:Plim_1674

23. Fatty-Acid Synthase (rxn31323_c), EC 2.3.1.85, 2.3.1.86, 4.2.1.58
   (R)-3-Hydroxyoctanoyl-[acyl-carrier protein] <-> H2O + (2E)-Octenoyl-[acp]  (cytosol)
   Genes: scn:Solca_4085

24. Trans Oct-2-Enoyl-[Acp] Reductase (rxn25746_c), EC 1.3.1.9, 2.3.1.86
   NAD + Octanoyl-ACP <-> (2E)-Octenoyl-[acp] + NADH + H+  (cytosol)
   Genes: fte:Fluta_0387 or kan:IMCC3317_01330

25. Enoyl-[Acyl-Carrier-Protein] Reductase (Nadph) (N-C8:0) (rxn34718_c), EC 1.3.1.10, 1.3.1.39, 2.3.1.85
   NADPH + H+ + (2E)-Octenoyl-[acp] <-> NADP + Octanoyl-ACP  (cytosol)
   Genes: kan:IMCC3317_01330 or plm:Plim_1674

26. Fatty-Acid Synthase (rxn31322_c), EC 2.3.1.85, 2.3.1.86, 4.2.1.58
   D-3-Hydroxyhexanoyl-[acp] <-> H2O + (2E)-Hexenoyl-[acp]  (cytosol)
   Genes: scn:Solca_4085

27. Trans Hex-2-Enoyl-[Acp]-Reductase (rxn25745_c), EC 1.3.1.9, 2.3.1.86
   Hexanoyl-ACP + NAD <-> (2E)-Hexenoyl-[acp] + NADH + H+  (cytosol)
   Genes: fte:Fluta_0387 or kan:IMCC3317_01330

28. Enoyl-[Acyl-Carrier-Protein] Reductase (Nadph) (N-C6:0) (rxn34717_c), EC 1.3.1.10, 1.3.1.39, 2.3.1.85
   NADPH + H+ + (2E)-Hexenoyl-[acp] <-> NADP + Hexanoyl-ACP  (cytosol)
   Genes: kan:IMCC3317_01330 or plm:Plim_1674

29. Fatty-Acid Synthase (rxn31324_c), EC 2.3.1.85, 2.3.1.86, 4.2.1.58
   (R)-3-Hydroxydecanoyl-[acyl-carrier protein] <-> H2O + H+ + (2E)-Decenoyl-[acp]  (cytosol)
   Genes: scn:Solca_4085

30. 2enoyl-acp reductase (c10:0) (rxn31272_c), EC 1.3.1.9, 2.3.1.86
   Decanoyl-ACP + NAD <-> (2E)-Decenoyl-[acp] + NADH + 2 H+  (cytosol)
   Genes: fte:Fluta_0387 or kan:IMCC3317_01330

31. Enoyl-[Acyl-Carrier-Protein] Reductase (Nadph) (N-C10:0) (rxn34709_c), EC 1.3.1.10, 2.3.1.85
   NADPH + 2 H+ + (2E)-Decenoyl-[acp] <-> NADP + Decanoyl-ACP  (cytosol)
   Genes: kan:IMCC3317_01330 or plm:Plim_1674

32. Crotonoyl-[Acyl-Carrier-Protein] Hydratase (rxn31321_c), EC 4.2.1.58
   (R)-3-Hydroxybutanoyl-[acyl-carrier protein] <-> H2O + But-2-enoyl-[acyl-carrier protein]  (cytosol)
   Genes: scn:Solca_4085

33. 2enoyl-acp reductase (c4:0) (rxn31253_c), EC 1.3.1.9, 2.3.1.86
   Butyryl-ACP + NAD <-> But-2-enoyl-[acyl-carrier protein] + NADH + 2 H+  (cytosol)
   Genes: fte:Fluta_0387 or kan:IMCC3317_01330

34. Enoyl-[Acyl-Carrier-Protein] Reductase (Nadph) (N-C4:0) (rxn34716_c), EC 1.3.1.10
   NADPH + 2 H+ + But-2-enoyl-[acyl-carrier protein] <-> NADP + Butyryl-ACP  (cytosol)
   Genes: kan:IMCC3317_01330 or plm:Plim_1674

35. Fatty-Acid Synthase (rxn31325_c), EC 2.3.1.85, 2.3.1.86, 4.2.1.58
   D-3-Hydroxydodecanoyl-[acp] <-> H2O + (2E)-Dodecenoyl-[acp]  (cytosol)
   Genes: scn:Solca_4085

36. Trans Dodec-2-Enoyl-[Acp] Reductase (rxn25749_c), EC 1.3.1.9, 2.3.1.86
   Dodecanoyl-ACP + NAD <-> (2E)-Dodecenoyl-[acp] + NADH + 2 H+  (cytosol)
   Genes: fte:Fluta_0387 or kan:IMCC3317_01330

37. Enoyl-[Acyl-Carrier-Protein] Reductase (Nadph) (N-C12:0) (rxn34710_c), EC 1.3.1.10, 1.3.1.39, 2.3.1.85
   NADPH + 2 H+ + (2E)-Dodecenoyl-[acp] <-> NADP + Dodecanoyl-ACP  (cytosol)
   Genes: kan:IMCC3317_01330 or plm:Plim_1674

38. Fatty-Acid Synthase (rxn31327_c), EC 2.3.1.85, 2.3.1.86, 4.2.1.61
   2 H+ + R-3-hydroxypalmitoyl-acyl-carrierprotein- <-> H2O + (2E)-Hexadecenoyl-[acp]  (cytosol)
   Genes: scn:Solca_4085

39. 2enoyl-acp reductase (c16:0) (rxn31277_c), EC 1.3.1.9, 2.3.1.86
   hexadecanoyl-acp + NAD <-> (2E)-Hexadecenoyl-[acp] + NADH + H+  (cytosol)
   Genes: fte:Fluta_0387 or kan:IMCC3317_01330

40. Hexadecanoyl-[Acyl-Carrier Protein:Malonyl-Coa (rxn31887_c), EC 1.3.1.10, 2.3.1.85
   NADPH + H+ + (2E)-Hexadecenoyl-[acp] <-> NADP + hexadecanoyl-acp  (cytosol)
   Genes: kan:IMCC3317_01330 or plm:Plim_1674

Genes: win:WPG_0611, camy:CSUIS_1507, kos:KORDIASMS9_02223, vaf:D1115_14235, fsn:GS03_02167, bbe:BBR47_22080, psty:BFS30_09020, fpsz:AMR72_01790, cat:CA2559_06190, add:HUW48_17925, oho:Oweho_1753, oho:Oweho_2190, fse:DI487_04775, hqi:H9L05_17680, fte:Fluta_0387, kan:IMCC3317_01330, scn:Solca_4085, spsc:E2P86_00380, plm:Plim_1674, pko:PKOR_10540